glysoja_011567 targets
Glycine soja, PlantRegMap

Method: promoter scan with the factor's binding motif, no further support

Genes with the motif in their promoter (877):
glysoja_000034, glysoja_000179, glysoja_000241, glysoja_000251, glysoja_000279, glysoja_000324, glysoja_000338, glysoja_000414, glysoja_000435, glysoja_000443, glysoja_000474, glysoja_000482, glysoja_000505, glysoja_000680, glysoja_000821, glysoja_000879, glysoja_000932, glysoja_000971, glysoja_001046, glysoja_001053, glysoja_001072, glysoja_001135, glysoja_001172, glysoja_001214, glysoja_001293,
glysoja_001318, glysoja_001411, glysoja_001414, glysoja_001458, glysoja_001469, glysoja_001477, glysoja_001500, glysoja_001508, glysoja_001538, glysoja_001610, glysoja_001618, glysoja_001664, glysoja_001682, glysoja_001692, glysoja_001709, glysoja_001737, glysoja_001802, glysoja_001924, glysoja_001993, glysoja_002127, glysoja_002210, glysoja_002259, glysoja_002273, glysoja_002380, glysoja_002446,
glysoja_002535, glysoja_002537, glysoja_002643, glysoja_002879, glysoja_002949, glysoja_003158, glysoja_003195, glysoja_003316, glysoja_003342, glysoja_003442, glysoja_003490, glysoja_003599, glysoja_003600, glysoja_003626, glysoja_003677, glysoja_003817, glysoja_003845, glysoja_003861, glysoja_003875, glysoja_003879, glysoja_003951, glysoja_004053, glysoja_004099, glysoja_004110, glysoja_004229,
glysoja_004269, glysoja_004279, glysoja_004364, glysoja_004451, glysoja_004454, glysoja_004550, glysoja_004648, glysoja_004730, glysoja_004857, glysoja_004887, glysoja_005038, glysoja_005050, glysoja_005068, glysoja_005201, glysoja_005336, glysoja_005350, glysoja_005363, glysoja_005491, glysoja_005586, glysoja_005685, glysoja_005686, glysoja_005848, glysoja_005905, glysoja_006073, glysoja_006078,
glysoja_006101, glysoja_006344, glysoja_006391, glysoja_006467, glysoja_006482, glysoja_006530, glysoja_006758, glysoja_006981, glysoja_007062, glysoja_007182, glysoja_007241, glysoja_007266, glysoja_007315, glysoja_007320, glysoja_007367, glysoja_007459, glysoja_007520, glysoja_007553, glysoja_007573, glysoja_007688, glysoja_007742, glysoja_007751, glysoja_007805, glysoja_007826, glysoja_007873,
glysoja_007878, glysoja_007975, glysoja_008013, glysoja_008067, glysoja_008220, glysoja_008329, glysoja_008340, glysoja_008381, glysoja_008420, glysoja_008422, glysoja_008460, glysoja_008510, glysoja_008615, glysoja_008819, glysoja_008923, glysoja_009027, glysoja_009064, glysoja_009073, glysoja_009099, glysoja_009200, glysoja_009268, glysoja_009296, glysoja_009340, glysoja_009416, glysoja_009457,
glysoja_009493, glysoja_009550, glysoja_009642, glysoja_009768, glysoja_009867, glysoja_009895, glysoja_009896, glysoja_009899, glysoja_009924, glysoja_009949, glysoja_009950, glysoja_010002, glysoja_010052, glysoja_010075, glysoja_010099, glysoja_010105, glysoja_010155, glysoja_010240, glysoja_010410, glysoja_010471, glysoja_010487, glysoja_010533, glysoja_010559, glysoja_010731, glysoja_010735,
glysoja_010776, glysoja_010781, glysoja_010794, glysoja_010833, glysoja_010871, glysoja_010898, glysoja_010905, glysoja_011028, glysoja_011094, glysoja_011112, glysoja_011163, glysoja_011183, glysoja_011186, glysoja_011187, glysoja_011219, glysoja_011257, glysoja_011320, glysoja_011372, glysoja_011382, glysoja_011487, glysoja_011561, glysoja_011841, glysoja_011879, glysoja_011881, glysoja_011899,
glysoja_012058, glysoja_012203, glysoja_012212, glysoja_012214, glysoja_012235, glysoja_012343, glysoja_012354, glysoja_012380, glysoja_012401, glysoja_012415, glysoja_012440, glysoja_012515, glysoja_012628, glysoja_012719, glysoja_012923, glysoja_012925, glysoja_013012, glysoja_013017, glysoja_013313, glysoja_013399, glysoja_013400, glysoja_013482, glysoja_013560, glysoja_013578, glysoja_013586,
glysoja_013647, glysoja_013775, glysoja_013829, glysoja_013943, glysoja_014094, glysoja_014112, glysoja_014206, glysoja_014221, glysoja_014287, glysoja_014327, glysoja_014409, glysoja_014420, glysoja_014452, glysoja_014456, glysoja_014595, glysoja_014692, glysoja_014712, glysoja_014752, glysoja_014756, glysoja_014761, glysoja_014835, glysoja_015012, glysoja_015013, glysoja_015049, glysoja_015051,
glysoja_015070, glysoja_015320, glysoja_015342, glysoja_015345, glysoja_015423, glysoja_015437, glysoja_015443, glysoja_015494, glysoja_015562, glysoja_015695, glysoja_015744, glysoja_015790, glysoja_015922, glysoja_015956, glysoja_016009, glysoja_016010, glysoja_016136, glysoja_016189, glysoja_016213, glysoja_016258, glysoja_016277, glysoja_016280, glysoja_016292, glysoja_016355, glysoja_016425,
glysoja_016516, glysoja_016557, glysoja_016558, glysoja_016575, glysoja_016596, glysoja_016636, glysoja_016673, glysoja_016674, glysoja_016696, glysoja_016733, glysoja_016781, glysoja_016866, glysoja_016933, glysoja_017043, glysoja_017154, glysoja_017299, glysoja_017322, glysoja_017385, glysoja_017419, glysoja_017423, glysoja_017439, glysoja_017449, glysoja_017474, glysoja_017677, glysoja_017683,
glysoja_017693, glysoja_017708, glysoja_017890, glysoja_017897, glysoja_017962, glysoja_018020, glysoja_018102, glysoja_018135, glysoja_018174, glysoja_018197, glysoja_018201, glysoja_018203, glysoja_018205, glysoja_018305, glysoja_018323, glysoja_018352, glysoja_018381, glysoja_018423, glysoja_018450, glysoja_018488, glysoja_018499, glysoja_018649, glysoja_018683, glysoja_018834, glysoja_018845,
glysoja_018886, glysoja_018910, glysoja_018981, glysoja_018999, glysoja_019002, glysoja_019077, glysoja_019121, glysoja_019165, glysoja_019227, glysoja_019287, glysoja_019416, glysoja_019569, glysoja_019576, glysoja_019611, glysoja_019772, glysoja_019836, glysoja_019906, glysoja_020157, glysoja_020327, glysoja_020425, glysoja_020512, glysoja_020552, glysoja_020569, glysoja_020589, glysoja_020625,
glysoja_020856, glysoja_020862, glysoja_021044, glysoja_021066, glysoja_021097, glysoja_021101, glysoja_021116, glysoja_021153, glysoja_021183, glysoja_021199, glysoja_021269, glysoja_021460, glysoja_021509, glysoja_021674, glysoja_021766, glysoja_021769, glysoja_021788, glysoja_021844, glysoja_021922, glysoja_021926, glysoja_022028, glysoja_022087, glysoja_022124, glysoja_022139, glysoja_022174,
glysoja_022186, glysoja_022208, glysoja_022236, glysoja_022385, glysoja_022399, glysoja_022447, glysoja_022487, glysoja_022515, glysoja_022623, glysoja_022656, glysoja_022676, glysoja_022702, glysoja_022746, glysoja_022768, glysoja_022859, glysoja_022919, glysoja_022955, glysoja_023026, glysoja_023031, glysoja_023061, glysoja_023116, glysoja_023121, glysoja_023140, glysoja_023199, glysoja_023450,
glysoja_023474, glysoja_023572, glysoja_023637, glysoja_023707, glysoja_023738, glysoja_023753, glysoja_023831, glysoja_023911, glysoja_023982, glysoja_024060, glysoja_024181, glysoja_024246, glysoja_024323, glysoja_024381, glysoja_024422, glysoja_024462, glysoja_024520, glysoja_024659, glysoja_024714, glysoja_024781, glysoja_024787, glysoja_024842, glysoja_024863, glysoja_024922, glysoja_025079,
glysoja_025260, glysoja_025331, glysoja_025406, glysoja_025443, glysoja_025579, glysoja_025588, glysoja_025649, glysoja_025681, glysoja_025697, glysoja_025711, glysoja_025714, glysoja_025720, glysoja_025796, glysoja_025879, glysoja_025963, glysoja_026049, glysoja_026052, glysoja_026067, glysoja_026107, glysoja_026153, glysoja_026174, glysoja_026318, glysoja_026512, glysoja_026541, glysoja_026565,
glysoja_026612, glysoja_026726, glysoja_026732, glysoja_026808, glysoja_026851, glysoja_026852, glysoja_026853, glysoja_026863, glysoja_026868, glysoja_026968, glysoja_026987, glysoja_027046, glysoja_027111, glysoja_027377, glysoja_027387, glysoja_027391, glysoja_027429, glysoja_027528, glysoja_027550, glysoja_027553, glysoja_027677, glysoja_027718, glysoja_027771, glysoja_027805, glysoja_027830,
glysoja_027919, glysoja_027940, glysoja_027970, glysoja_028069, glysoja_028152, glysoja_028209, glysoja_028355, glysoja_028671, glysoja_028701, glysoja_028737, glysoja_028906, glysoja_029002, glysoja_029008, glysoja_029015, glysoja_029035, glysoja_029181, glysoja_029203, glysoja_029287, glysoja_029291, glysoja_029310, glysoja_029319, glysoja_029322, glysoja_029395, glysoja_029506, glysoja_029549,
glysoja_029665, glysoja_029702, glysoja_029722, glysoja_029725, glysoja_029765, glysoja_029807, glysoja_029833, glysoja_029834, glysoja_029835, glysoja_029873, glysoja_029879, glysoja_029964, glysoja_030018, glysoja_030105, glysoja_030313, glysoja_030375, glysoja_030401, glysoja_030419, glysoja_030550, glysoja_030553, glysoja_030568, glysoja_030586, glysoja_030623, glysoja_030640, glysoja_030652,
glysoja_030688, glysoja_030741, glysoja_030881, glysoja_030954, glysoja_030962, glysoja_030966, glysoja_031028, glysoja_031080, glysoja_031086, glysoja_031101, glysoja_031229, glysoja_031263, glysoja_031329, glysoja_031395, glysoja_031479, glysoja_031496, glysoja_031500, glysoja_031606, glysoja_031683, glysoja_031866, glysoja_031901, glysoja_031913, glysoja_031977, glysoja_032012, glysoja_032067,
glysoja_032086, glysoja_032097, glysoja_032122, glysoja_032128, glysoja_032164, glysoja_032179, glysoja_032441, glysoja_032443, glysoja_032460, glysoja_032606, glysoja_032610, glysoja_032612, glysoja_033030, glysoja_033032, glysoja_033078, glysoja_033273, glysoja_033622, glysoja_033848, glysoja_034000, glysoja_034017, glysoja_034085, glysoja_034119, glysoja_034189, glysoja_034218, glysoja_034307,
glysoja_034333, glysoja_034417, glysoja_034458, glysoja_034459, glysoja_034461, glysoja_034466, glysoja_034537, glysoja_034550, glysoja_034580, glysoja_034725, glysoja_034775, glysoja_034809, glysoja_034844, glysoja_035025, glysoja_035187, glysoja_035188, glysoja_035280, glysoja_035375, glysoja_035389, glysoja_035396, glysoja_035428, glysoja_035450, glysoja_035597, glysoja_035618, glysoja_035627,
glysoja_035645, glysoja_035667, glysoja_035807, glysoja_035854, glysoja_035864, glysoja_035873, glysoja_035882, glysoja_035925, glysoja_035998, glysoja_036081, glysoja_036108, glysoja_036142, glysoja_036175, glysoja_036189, glysoja_036200, glysoja_036405, glysoja_036440, glysoja_036558, glysoja_036564, glysoja_036578, glysoja_036783, glysoja_036825, glysoja_036833, glysoja_036840, glysoja_036929,
glysoja_036931, glysoja_036986, glysoja_036991, glysoja_036996, glysoja_037015, glysoja_037064, glysoja_037065, glysoja_037095, glysoja_037132, glysoja_037167, glysoja_037286, glysoja_037360, glysoja_037393, glysoja_037398, glysoja_037421, glysoja_037449, glysoja_037471, glysoja_037626, glysoja_037641, glysoja_037746, glysoja_037824, glysoja_037921, glysoja_038049, glysoja_038159, glysoja_038270,
glysoja_038303, glysoja_038365, glysoja_038375, glysoja_038514, glysoja_038596, glysoja_038830, glysoja_038902, glysoja_039093, glysoja_039111, glysoja_039143, glysoja_039148, glysoja_039160, glysoja_039191, glysoja_039251, glysoja_039296, glysoja_039398, glysoja_039411, glysoja_039473, glysoja_039515, glysoja_039531, glysoja_039545, glysoja_039574, glysoja_039611, glysoja_039701, glysoja_039773,
glysoja_039795, glysoja_039926, glysoja_040084, glysoja_040136, glysoja_040247, glysoja_040277, glysoja_040283, glysoja_040390, glysoja_040427, glysoja_040450, glysoja_040486, glysoja_040601, glysoja_040610, glysoja_040700, glysoja_040739, glysoja_040828, glysoja_040841, glysoja_040857, glysoja_040860, glysoja_040862, glysoja_040902, glysoja_040947, glysoja_040963, glysoja_040994, glysoja_041039,
glysoja_041061, glysoja_041120, glysoja_041147, glysoja_041328, glysoja_041345, glysoja_041349, glysoja_041350, glysoja_041379, glysoja_041392, glysoja_041471, glysoja_041615, glysoja_041630, glysoja_041824, glysoja_041834, glysoja_041856, glysoja_041872, glysoja_041921, glysoja_041925, glysoja_041968, glysoja_042095, glysoja_042169, glysoja_042170, glysoja_042231, glysoja_042246, glysoja_042285,
glysoja_042321, glysoja_042354, glysoja_042465, glysoja_042706, glysoja_042809, glysoja_042864, glysoja_042870, glysoja_042926, glysoja_042943, glysoja_042998, glysoja_043013, glysoja_043141, glysoja_043154, glysoja_043188, glysoja_043198, glysoja_043254, glysoja_043260, glysoja_043337, glysoja_043408, glysoja_043451, glysoja_043501, glysoja_043502, glysoja_043578, glysoja_043618, glysoja_043688,
glysoja_043733, glysoja_043765, glysoja_043839, glysoja_043879, glysoja_044162, glysoja_044179, glysoja_044262, glysoja_044287, glysoja_044297, glysoja_044308, glysoja_044346, glysoja_044359, glysoja_044429, glysoja_044444, glysoja_044526, glysoja_044539, glysoja_044557, glysoja_044623, glysoja_044713, glysoja_044715, glysoja_044727, glysoja_044729, glysoja_044734, glysoja_044761, glysoja_044766,
glysoja_044939, glysoja_044999, glysoja_045196, glysoja_045299, glysoja_045476, glysoja_045560, glysoja_045597, glysoja_045951, glysoja_045977, glysoja_045982, glysoja_045984, glysoja_045989, glysoja_046185, glysoja_046205, glysoja_046212, glysoja_046231, glysoja_046259, glysoja_046269, glysoja_046370, glysoja_046376, glysoja_046385, glysoja_046422, glysoja_046505, glysoja_046630, glysoja_046730,
glysoja_046823, glysoja_046861, glysoja_046879, glysoja_046888, glysoja_046980, glysoja_046985, glysoja_046993, glysoja_047019, glysoja_047060, glysoja_047087, glysoja_047329, glysoja_047342, glysoja_047379, glysoja_047416, glysoja_047548, glysoja_047796, glysoja_047798, glysoja_047969, glysoja_048003, glysoja_048034, glysoja_048040, glysoja_048075, glysoja_048241, glysoja_048271, glysoja_048279,
glysoja_048315, glysoja_048325, glysoja_048349, glysoja_048364, glysoja_048480, glysoja_048615, glysoja_048662, glysoja_048759, glysoja_048764, glysoja_048779, glysoja_048791, glysoja_048792, glysoja_048836, glysoja_048850, glysoja_048885, glysoja_048918, glysoja_048921, glysoja_049000, glysoja_049021, glysoja_049025, glysoja_049044, glysoja_049048, glysoja_049053, glysoja_049058, glysoja_049076,
glysoja_049114, glysoja_049179, glysoja_049223, glysoja_049291, glysoja_049294, glysoja_049323, glysoja_049324, glysoja_049340, glysoja_049353, glysoja_049378, glysoja_049380, glysoja_049536, glysoja_049539, glysoja_049551, glysoja_049586, glysoja_049612, glysoja_049694, glysoja_049758, glysoja_049831, glysoja_049839, glysoja_049848, glysoja_049874, glysoja_049958, glysoja_050146, glysoja_050161,
glysoja_050243, glysoja_050254
